L-cysteine biosynthesis I

Organism: Zea mays
Source: CornCyc table of 20230103 (computationally predicted pathway/genome database)

Identifier: CYSTSYN-PWY
Pathway class: L-cysteine Biosynthesis
Linked pathways: L-cysteine -> L-methionine biosynthesis I; L-serine -> L-serine biosynthesis I
Evidence in the reference record: experimental

Summary (from the reference record of this pathway):
Cysteine biosynthesis represents the final step of sulfate assimilatory reduction and the sole entry point of reduced sulfur into an organic form in plants. Serine provides the amino acid backbone for cysteine synthesis which proceeds via the acetyl-activated intermediate O-acetylserine. Cysteine is not only a protein constituent, but a substrate for methionine biosynthesis, and a precursor for the synthesis of essential molecules such as glutathione, thiamine, biotin and coenzyme A. Both enzymes and the whole pathway occur in plastids, cytosol, and mitochondria. There are possible cross-talk and compensation of cysteine biosynthesis among the three subcellular locations[PMID 17293560]. Regulation mechanisms (reviewed in[PMID 16386330]): SAT activity limits the rate of cysteine formation. The cytosolic SAT isoforms are feedback inhibited by cysteine. In addition, SAT activity is regulated via the cysteine synthase complex (CSC) which consists of a dimmer of homotrimer SAT and a homodimer OAS-TL. By forming the complex, SAT becomes active whereas OAS-TL becomes inactive. When sulfide is in limited supply and OAS accumulates, it triggers the dissociation of the CSC complex. Thus SAT becomes inactive and consequently the consumption of serine and acetyl-CoA stops. The Arabidopsis genome contains five SAT genes and nine OAS-TL genes. SAT1, 3 and 5 are the predominantly expressed isoforms. The high Km of SAT2 and 4 suggests these two isoforms not likely important for cysteine biosynthesis in vivo[PMID 15579666]. OAS-TL A1, B and C are the three most expressed OAS-TL genes and the activities of the three isoforms have been characterized[PMID 10940562].

Reaction steps:
1. L-serine + acetyl-CoA => O-acetyl-L-serine + coenzyme A (EC 2.3.1.30; SERINE-O-ACETTRAN-RXN)
   enzyme: serine acetyltransferase, encoded by Zm00001eb002740, Zm00001eb293180, Zm00001eb361640
2. O-acetyl-L-serine + hydrogen sulfide => L-cysteine + acetate + H+ (EC 2.5.1.47; ACSERLY-RXN)
   enzyme: O-acetylserine sulfhydrylase, encoded by Zm00001eb008720, Zm00001eb032380, Zm00001eb041360, Zm00001eb083230, Zm00001eb088500, Zm00001eb127210, Zm00001eb149880, Zm00001eb333980, Zm00001eb376790, Zm00001eb376890, Zm00001eb376900, Zm00001eb376930, Zm00001eb376970

Genes (16): Zm00001eb002740, Zm00001eb293180, Zm00001eb361640, Zm00001eb008720, Zm00001eb032380, Zm00001eb041360, Zm00001eb083230, Zm00001eb088500, Zm00001eb127210, Zm00001eb149880, Zm00001eb333980, Zm00001eb376790, Zm00001eb376890, Zm00001eb376900, Zm00001eb376930, Zm00001eb376970
